Bacterial secretion system - Eggerthella lenta
KEGG pathway ele03070
Organism: Eggerthella lenta (Prokaryotes > Bacteria > Actinomycetota > Eggerthella)
Projected from a reference pathway through KEGG orthologs, so not all of it need apply to this organism.
Class: Environmental Information Processing > Membrane transport

Genes
* Elen_0984: protein-export membrane protein SecD [K12257]
* Elen_2131: preprotein translocase, SecE subunit [K03073]
* Elen_1753: preprotein translocase, SecG subunit [K03075]
* Elen_2158: preprotein translocase, SecY subunit [K03076]
* Elen_3121: 60 kDa inner membrane insertion protein [K03217]
* Elen_2000: preprotein translocase, SecA subunit [K03070; EC 7.4.2.8]
* Elen_1371: signal recognition particle-docking protein FtsY [K03110]
* Elen_1376: signal recognition particle protein [K03106; EC 3.6.5.4]
* Elen_0052: sec-independent translocation protein mttA/Hcf106 [K03116]
* Elen_1430: sec-independent translocation protein mttA/Hcf106 [K03116]
* Elen_2240: twin-arginine translocation protein, TatA/E family subunit [K03116]
* Elen_2831: Sec-independent protein translocase, TatC subunit [K03118]
